# Cysteine and methionine metabolism - Pseudomonas triclosanedens
KEGG pathway ptrl00270
Organism: Pseudomonas triclosanedens (Prokaryotes > Bacteria > other Gammaproteobacteria > Pseudomonas)
The steps and any description are KEGG's general ones. This genome's genes are matched to them by orthology.
Only part of this genome's gene assignments is listed here.
Class: Metabolism > Amino acid metabolism

Methionine salvage pathway (module M00034, complete in this genome):
(1) L-Methionine => S-Adenosyl-L-methionine. Orthophosphate + Diphosphate + S-Adenosyl-L-methionine <=> ATP + L-Methionine + H2O (R00177, EC 2.5.1.6). Catalysed by S-adenosylmethionine synthetase: metK (OU419_26185).
(2) S-Adenosyl-L-methionine => S-Adenosylmethioninamine. S-Adenosyl-L-methionine + H+ <=> S-Adenosylmethioninamine + CO2 (R00178, EC 4.1.1.50). Catalysed by S-adenosylmethionine decarboxylase: speD (OU419_03130).
(3) S-Adenosylmethioninamine => 5'-Methylthioadenosine. S-Adenosylmethioninamine + Putrescine <=> 5'-Methylthioadenosine + Spermidine (R01920, EC 2.5.1.16). Catalysed by spermidine synthase: speE (OU419_11580).
(4) 5'-Methylthioadenosine => 5-Methylthio-D-ribose. Reaction R01401.
(5) 5-Methylthio-D-ribose => S-Methyl-5-thio-D-ribose 1-phosphate. Reaction R04143.
- Alternative to steps 4-5: 5'-Methylthioadenosine => S-Methyl-5-thio-D-ribose 1-phosphate. 5'-Methylthioadenosine + Orthophosphate <=> Adenine + S-Methyl-5-thio-D-ribose 1-phosphate (R01402, EC 2.4.2.28). Catalysed by purine-nucleoside/S-methyl-5'-thioadenosine phosphorylase / adenosine deaminase: pgeF (OU419_04950).
(6) S-Methyl-5-thio-D-ribose 1-phosphate <=> S-Methyl-5-thio-D-ribulose 1-phosphate (R04420, EC 5.3.1.23). Catalysed by methylthioribose-1-phosphate isomerase: mtnA (OU419_09330).
(7) S-Methyl-5-thio-D-ribulose 1-phosphate => 2,3-Diketo-5-methylthiopentyl-1-phosphate. S-Methyl-5-thio-D-ribulose 1-phosphate <=> 2,3-Diketo-5-methylthiopentyl-1-phosphate + H2O (R07392, EC 4.2.1.109). Catalysed by methylthioribulose-1-phosphate dehydratase: OU419_11545.
(8) 2,3-Diketo-5-methylthiopentyl-1-phosphate => 2-Hydroxy-3-keto-5-methylthiopentenyl-1-phosphate. Reaction R07393.
(9) 2-Hydroxy-3-keto-5-methylthiopentenyl-1-phosphate => 1,2-Dihydroxy-5-(methylthio)pent-1-en-3-one. Reaction R07394.
- Alternative to steps 8-9: 2,3-Diketo-5-methylthiopentyl-1-phosphate => 1,2-Dihydroxy-5-(methylthio)pent-1-en-3-one. 2,3-Diketo-5-methylthiopentyl-1-phosphate + H2O <=> 1,2-Dihydroxy-5-(methylthio)pent-1-en-3-one + Orthophosphate (R07395, EC 3.1.3.77). Catalysed by enolase-phosphatase E1: mtnC (OU419_11555).
(10) 1,2-Dihydroxy-5-(methylthio)pent-1-en-3-one => 4-Methylthio-2-oxobutanoic acid. 1,2-Dihydroxy-5-(methylthio)pent-1-en-3-one + Oxygen <=> 4-Methylthio-2-oxobutanoic acid + Formate (R07364, EC 1.13.11.54). Catalysed by 1,2-dihydroxy-3-keto-5-methylthiopentene dioxygenase: OU419_11550.
(11) 4-Methylthio-2-oxobutanoic acid => L-Methionine. 4-Methylthio-2-oxobutanoic acid + L-Glutamate <=> L-Methionine + 2-Oxoglutarate (R07396, EC 2.6.1.57). Catalysed by aromatic-amino-acid transaminase: OU419_20200.

Methionine degradation (module M00035, complete in this genome):
(1) L-Methionine => S-Adenosyl-L-methionine. Reaction R00177 (metK), as in step 1 of module M00034.
(2) S-Adenosyl-L-methionine => S-Adenosyl-L-homocysteine. S-Adenosyl-L-methionine + DNA cytosine <=> S-Adenosyl-L-homocysteine + 5-Methylcytosine in DNA (R04858, EC 2.1.1.37). Catalysed by DNA (cytosine-5)-methyltransferase 1: OU419_16315, OU419_16965.
(3) S-Adenosyl-L-homocysteine => L-Homocysteine. S-Adenosyl-L-homocysteine + H2O <=> Adenosine + L-Homocysteine (R00192, EC 3.13.2.1). Catalysed by adenosylhomocysteinase: ahcY (OU419_26270).
(4) L-Serine + L-Homocysteine => L-Cystathionine. L-Serine + L-Homocysteine <=> L-Cystathionine + H2O (R01290, EC 4.2.1.22). Catalysed by cystathionine beta-synthase: OU419_02225.

Cysteine biosynthesis, serine => cysteine (module M00021, complete in this genome):
(1) L-Serine <=> O-Acetyl-L-serine. L-Serine + Acetyl-CoA <=> O-Acetyl-L-serine + CoA (R00586, EC 2.3.1.30). Catalysed by serine O-acetyltransferase: OU419_17995, cysE (OU419_22120).
(2) O-Acetyl-L-serine + Hydrogen sulfide => L-Cysteine. O-Acetyl-L-serine + Hydrogen sulfide <=> L-Cysteine + Acetate (R00897, EC 2.5.1.47). Catalysed by cysteine synthase: OU419_18000, cysK (OU419_20825).

Methionine biosynthesis, aspartate => homoserine => methionine (module M00017, partly present):
(1) L-Aspartate => 4-Phospho-L-aspartate. ATP + L-Aspartate <=> ADP + 4-Phospho-L-aspartate (R00480, EC 2.7.2.4). Catalysed by aspartate kinase: OU419_09625.
(2) 4-Phospho-L-aspartate => L-Aspartate 4-semialdehyde. L-Aspartate 4-semialdehyde + Orthophosphate + NADP+ <=> 4-Phospho-L-aspartate + NADPH + H+ (R02291, EC 1.2.1.11). Catalysed by aspartate-semialdehyde dehydrogenase: asd (OU419_20085).
(3) L-Aspartate 4-semialdehyde <=> L-Homoserine. L-Homoserine + NAD+ <=> L-Aspartate 4-semialdehyde + NADH + H+ (R01773, EC 1.1.1.3). Catalysed by homoserine dehydrogenase: OU419_21805. Alternatively: L-Homoserine + NADP+ <=> L-Aspartate 4-semialdehyde + NADPH + H+ (R01775, EC 1.1.1.3). Catalysed by homoserine dehydrogenase: OU419_21805.
(4) L-Homoserine <=> O-Succinyl-L-homoserine. Succinyl-CoA + L-Homoserine <=> CoA + O-Succinyl-L-homoserine (R01777, EC 2.3.1.46). Catalysed by homoserine O-acetyltransferase/O-succinyltransferase: OU419_02180.
(5) O-Succinyl-L-homoserine => L-Cystathionine. O-Succinyl-L-homoserine + L-Cysteine <=> L-Cystathionine + Succinate (R03260, EC 2.5.1.48). Catalysed by cystathionine gamma-synthase: OU419_24595.
(6) From the product of step 3: L-Homoserine => O-Phospho-L-homoserine. Reaction R01771.
(7) O-Phospho-L-homoserine => L-Cystathionine. Reaction R13363.
(8) L-Cystathionine => L-Homocysteine. Reaction R01286.
(9) L-Homocysteine => L-Methionine. 5-Methyltetrahydrofolate + L-Homocysteine <=> Tetrahydrofolate + L-Methionine (R00946, EC 2.1.1.13). Catalysed by 5-methyltetrahydrofolate--homocysteine methyltransferase: metH (OU419_12245). Alternatively: 5-Methyltetrahydropteroyltri-L-glutamate + L-Homocysteine <=> Tetrahydropteroyltri-L-glutamate + L-Methionine (R04405, EC 2.1.1.14). Catalysed by 5-methyltetrahydropteroyltriglutamate--homocysteine methyltransferase: metE (OU419_07425).

Further reactions:
- L-Cystathionine <=> L-Cysteine. L-Cystathionine + H2O <=> L-Cysteine + Ammonia + 2-Oxobutanoate (R01001, EC 4.4.1.1). Catalysed by cystathionine gamma-lyase: OU419_02230.
- Methanethiol => L-Methionine. O-Acetyl-L-homoserine + Methanethiol <=> L-Methionine + Acetate (R00651, EC 2.5.1.49). Catalysed by O-acetylhomoserine (thiol)-lyase: OU419_26010.
- 5'-Methylthioadenosine => 5'-S-Methyl-5'-thioinosine. 5'-Methylthioadenosine + H2O <=> 5'-S-Methyl-5'-thioinosine + Ammonia (R09660, EC 3.5.4.31). Catalysed by 5-methylthioadenosine/S-adenosylhomocysteine deaminase: OU419_09325.
- 5'-S-Methyl-5'-thioinosine => S-Methyl-5-thio-D-ribose 1-phosphate. 5'-S-Methyl-5'-thioinosine + Orthophosphate <=> Hypoxanthine + S-Methyl-5-thio-D-ribose 1-phosphate (R09668, EC 2.4.2.44). Catalysed by 5'-methylthioinosine phosphorylase: OU419_19570.
- 1,2-Dihydroxy-5-(methylthio)pent-1-en-3-one => 3-(Methylthio)propanoate. 1,2-Dihydroxy-5-(methylthio)pent-1-en-3-one + Oxygen <=> 3-(Methylthio)propanoate + Formate + CO (R07363, EC 1.13.11.53). Catalysed by 1,2-dihydroxy-3-keto-5-methylthiopentene dioxygenase: OU419_11550.
- S-Inosyl-L-homocysteine => S-Adenosyl-L-homocysteine. S-Adenosyl-L-homocysteine + H2O <=> S-Inosyl-L-homocysteine + Ammonia (R00193, EC 3.5.4.28). Catalysed by 5-methylthioadenosine/S-adenosylhomocysteine deaminase: OU419_09325.
- L-Homoserine => O-Acetyl-L-homoserine. Acetyl-CoA + L-Homoserine <=> CoA + O-Acetyl-L-homoserine (R01776, EC 2.3.1.31). Catalysed by homoserine O-acetyltransferase/O-succinyltransferase: OU419_02180.
- O-Acetyl-L-homoserine => L-Homocysteine. O-Acetyl-L-homoserine + Hydrogen sulfide <=> L-Homocysteine + Acetate (R01287, EC 2.5.1.49). Catalysed by O-acetylhomoserine (thiol)-lyase: OU419_26010.
- O-Acetyl-L-homoserine => L-Homocysteine. O-Acetyl-L-homoserine + Thiosulfate + Thioredoxin + H+ <=> L-Homocysteine + Sulfite + Thioredoxin disulfide + Acetate (R02026). Catalysed by cystathionine gamma-synthase: OU419_24595; O-acetylhomoserine (thiol)-lyase: OU419_26010.
- O-Acetyl-L-homoserine => L-Cystathionine. O-Acetyl-L-homoserine + L-Cysteine <=> L-Cystathionine + Acetate (R03217, EC 2.5.1.48). Catalysed by cystathionine gamma-synthase: OU419_24595.
- O-Succinyl-L-homoserine => 2-Oxobutanoate. O-Succinyl-L-homoserine + H2O <=> 2-Oxobutanoate + Succinate + Ammonia (R00999, EC 2.5.1.48). Catalysed by cystathionine gamma-synthase: OU419_24595.
- 2-Oxobutanoate <=> (S)-2-Aminobutanoate. (S)-2-Aminobutanoate + 2-Oxoglutarate <=> 2-Oxobutanoate + L-Glutamate (R10991, EC 2.6.1.42). Catalysed by branched-chain amino acid aminotransferase: OU419_03945, ilvE (OU419_06745).
- (S)-2-Aminobutanoate => gamma-L-Glutamyl-L-2-aminobutyrate. ATP + L-Glutamate + (S)-2-Aminobutanoate <=> ADP + Orthophosphate + gamma-L-Glutamyl-L-2-aminobutyrate (R10993, EC 6.3.2.2). Catalysed by glutamate---cysteine ligase: gshA (OU419_27020).
- O-Succinyl-L-homoserine => L-Homocysteine. O-Succinyl-L-homoserine + Hydrogen sulfide <=> L-Homocysteine + Succinate (R01288, EC 2.5.1.48). Catalysed by cystathionine gamma-synthase: OU419_24595.
- L-Cysteine <=> Pyruvate. L-Cysteine + H2O <=> Hydrogen sulfide + Pyruvate + Ammonia (R00782, EC 4.4.1.1, 4.4.1.28). Catalysed by cystathionine gamma-lyase: OU419_02230; L-cysteine desulfidase: OU419_07800.
- 3-Sulfino-L-alanine => 3-Sulfinylpyruvate. 3-Sulfino-L-alanine + 2-Oxoglutarate <=> 3-Sulfinylpyruvate + L-Glutamate (R02619, EC 2.6.1.1). Catalysed by aspartate aminotransferase: OU419_20455.
- Mercaptopyruvate => Pyruvate. Mercaptopyruvate + Thioredoxin <=> Hydrogen sulfide + Pyruvate + Thioredoxin disulfide (R03105, EC 2.8.1.2). Catalysed by thiosulfate/3-mercaptopyruvate sulfurtransferase: OU419_20915, rhdA (OU419_25680).
- L-Cysteine <=> Mercaptopyruvate. L-Cysteine + 2-Oxoglutarate <=> Mercaptopyruvate + Glutamate (R00896, EC 2.6.1.1). Catalysed by aspartate aminotransferase: OU419_20455.
- L-Cysteate <=> 3-Sulfopyruvate. L-Cysteate + 2-Oxoglutarate <=> 3-Sulfopyruvate + L-Glutamate (R02433, EC 2.6.1.1). Catalysed by aspartate aminotransferase: OU419_20455.
- L-Cysteine <=> D-Cysteine (R00903, EC 5.1.1.10). Catalysed by amino-acid racemase: OU419_07805.
- D-Cysteine => Pyruvate. D-Cysteine + H2O <=> Hydrogen sulfide + Ammonia + Pyruvate (R01874, EC 4.4.1.15). Catalysed by D-cysteine desulfhydrase: OU419_08185.
- L-Cystine => Thiocysteine. L-Cystine + H2O <=> Pyruvate + Ammonia + Thiocysteine (R02408, EC 4.4.1.1). Catalysed by cystathionine gamma-lyase: OU419_02230.
- L-Serine => Dehydroalanine. L-Serine <=> Dehydroalanine + H2O (R00590, EC 4.3.1.17). Catalysed by L-serine dehydratase: OU419_07390, OU419_28555.
- O-Phospho-L-serine <=> 3-Phosphonooxypyruvate. O-Phospho-L-serine + 2-Oxoglutarate <=> 3-Phosphonooxypyruvate + L-Glutamate (R04173, EC 2.6.1.52). Catalysed by phosphoserine aminotransferase: serC (OU419_09340).
- 3-Phosphonooxypyruvate <=> 3-Phospho-D-glycerate. 3-Phospho-D-glycerate + NAD+ <=> 3-Phosphonooxypyruvate + NADH + H+ (R01513, EC 1.1.1.95). Catalysed by D-3-phosphoglycerate dehydrogenase / 2-oxoglutarate reductase: serA (OU419_27190).
- O-Phospho-L-serine => L-Cysteine. O-Phospho-L-serine + Hydrogen sulfide <=> L-Cysteine + Orthophosphate (R07274, EC 2.5.1.47). Catalysed by cysteine synthase: OU419_18000, cysK.
- O-Acetyl-L-serine => S-Sulfo-L-cysteine. O-Acetyl-L-serine + Thiosulfate <=> S-Sulfo-L-cysteine + Acetate (R03132, EC 2.5.1.144). Catalysed by S-sulfo-L-cysteine synthase (O-acetyl-L-serine-dependent): cysM (OU419_20985).
- L-Methionine S-oxide => L-Methionine. L-Methionine + Thioredoxin disulfide + H2O <=> L-Methionine S-oxide + Thioredoxin (R02025, EC 1.8.4.14). Catalysed by L-methionine (R)-S-oxide reductase: OU419_18935.

Modules complete in this genome:
- Cysteine biosynthesis, serine => cysteine (M00021)
- Methionine degradation (M00035)
- Methionine salvage pathway (M00034)
- Cysteine biosynthesis, homocysteine + serine => cysteine (M00338)
